A KEGG organism pathway
Organism: Crenobacter cavernae (Prokaryotes > Bacteria > Betaproteobacteria > Crenobacter)
The steps and any description are KEGG's general ones. This genome's genes are matched to them by orthology.

Genes
- DWG20_04470: D-alanine--D-alanine ligase [K01921; EC 6.3.2.4]
- alr (DWG20_15610): alanine racemase [K01775; EC 5.1.1.1]
- alr (DWG20_02430): alanine racemase [K01775; EC 5.1.1.1]
- DWG20_04500: UDP-N-acetylmuramoyl-tripeptide--D-alanyl-D-alanine ligase [K01929; EC 6.3.2.10]
- DWG20_04495: phospho-N-acetylmuramoyl-pentapeptide-transferase [K01000; EC 2.7.8.13]
- murG (DWG20_04480): undecaprenyldiphospho-muramoylpentapeptide beta-N-acetylglucosaminyltransferase [K02563; EC 2.4.1.227]

Name of this pathway: Vancomycin resistance - Crenobacter cavernae
KEGG pathway ccah01502
Class: Human Diseases > Drug resistance: antimicrobial
